# Vesicle trafficking > post-Golgi trafficking > vesicle tethering > TRAPP-II complex-specific components > plant-specific component TRIPP

Organism: Carica papaya
Source: MapMan bin assignment (PLAZA 5.0)

Genes assigned to this bin (1):
- Cpa.g.sc5.276

Identifier: 22.3.4.6.5
Parent bin: Vesicle trafficking > post-Golgi trafficking > vesicle tethering > TRAPP-II complex-specific components
